# Cornified envelope formation - Phaseolus vulgaris (common bean)
KEGG pathway pvu04382
Organism: Phaseolus vulgaris (common bean) (Eukaryotes > Plants > Eudicots > Pea family)
The steps and any description are KEGG's general ones. This genome's genes are matched to them by orthology.
Class: Organismal Systems > Development and regeneration

Genes:
  LCB1 (137816518): long chain base biosynthesis protein 1 [K00654; EC 2.3.1.50]
  137837267: long chain base biosynthesis protein 2a [K00654; EC 2.3.1.50]
  TSC10A (137832256): 3-dehydrosphinganine reductase TSC10A [K04708; EC 1.1.1.102]
  137806666: uncharacterized protein isoform X1 [K17108; EC 3.2.1.45]
  137828411: uncharacterized protein isoform X1 [K17108; EC 3.2.1.45]
  137806643: serine/threonine-protein phosphatase PP2A-2 catalytic subunit [K04382; EC 3.1.3.16]
  137810698: serine/threonine-protein phosphatase PP2A catalytic subunit [K04382; EC 3.1.3.16]
  137812103: serine/threonine-protein phosphatase PP2A catalytic subunit [K04382; EC 3.1.3.16]
  PP2A-4 (137814687): serine/threonine-protein phosphatase PP2A catalytic subunit [K04382; EC 3.1.3.16]
  137830671: serine/threonine-protein phosphatase PP2A-4 catalytic subunit-like [K04382; EC 3.1.3.16]
  137806262: serine/threonine-protein phosphatase 2A 65 kDa regulatory subunit A beta isoform-like [K03456]
  137830592: serine/threonine-protein phosphatase 2A 65 kDa regulatory subunit A beta isoform [K03456]
  137838022: serine/threonine-protein phosphatase 2A 65 kDa regulatory subunit A beta isoform-like [K03456]
  137819701: serine/threonine protein phosphatase 2A 55 kDa regulatory subunit B beta isoform-like isoform X1 [K04354]
  137822943: serine/threonine protein phosphatase 2A 55 kDa regulatory subunit B beta isoform-like isoform X1 [K04354]
  137835868: serine/threonine protein phosphatase 2A 55 kDa regulatory subunit B beta isoform-like isoform X1 [K04354]
  FASS (137806911): probable serine/threonine-protein phosphatase 2A regulatory subunit B'' subunit TON2 [K11583]
  137823373: probable serine/threonine protein phosphatase 2A regulatory subunit B''delta [K11583]
  137824069: serine/threonine protein phosphatase 2A regulatory subunit B''beta-like [K11583]
  137831831: probable serine/threonine protein phosphatase 2A regulatory subunit B''delta [K11583]
  137807638: serine/threonine protein phosphatase 2A 57 kDa regulatory subunit B' kappa isoform-like [K11584]
  137813362: serine/threonine protein phosphatase 2A 57 kDa regulatory subunit B' kappa isoform-like [K11584]
  137814483: serine/threonine protein phosphatase 2A 57 kDa regulatory subunit B' beta isoform-like [K11584]
  137815217: serine/threonine protein phosphatase 2A 57 kDa regulatory subunit B' theta isoform-like [K11584]
  137820598: serine/threonine protein phosphatase 2A 57 kDa regulatory subunit B' kappa isoform-like [K11584]
  137821264: serine/threonine protein phosphatase 2A 57 kDa regulatory subunit B' kappa isoform-like [K11584]
  137823544: serine/threonine protein phosphatase 2A 59 kDa regulatory subunit B' gamma isoform-like [K11584]
  137828531: serine/threonine protein phosphatase 2A 57 kDa regulatory subunit B' beta isoform-like [K11584]
  137828787: serine/threonine protein phosphatase 2A 57 kDa regulatory subunit B' beta isoform-like [K11584]
  137828902: serine/threonine protein phosphatase 2A 57 kDa regulatory subunit B' beta isoform-like [K11584]
  137837145: serine/threonine protein phosphatase 2A 57 kDa regulatory subunit B' theta isoform-like [K11584]
